Pyridoxine 5'-phosphate biosynthesis in Methylophaga sulfidovorans

Class: Cofactor biosynthesis. Proteins placed by automatic annotation (unreviewed entries).

Sub-pathway: pyridoxine 5'-phosphate from D-erythrose 4-phosphate
Step 3 of 5: phosphoserine transaminase (EC 2.6.1.52). Genes: serC (SAMN04488079_11134, A0A1I3ZKM7)
  O-phospho-L-serine + 2-oxoglutarate = 3-phosphooxypyruvate + L-glutamate [RHEA:14329]
  4-(phosphooxy)-L-threonine + 2-oxoglutarate = (R)-3-hydroxy-2-oxo-4-phosphooxybutanoate + L-glutamate [RHEA:16573]
Step 4 of 5: 4-hydroxythreonine-4-phosphate dehydrogenase (EC 1.1.1.262). Genes: pdxA (SAMN04488079_103121, A0A1I3VMV6)
  4-(phosphooxy)-L-threonine + NAD(+) = 3-amino-2-oxopropyl phosphate + CO2 + NADH [RHEA:32275]
Step 5 of 5: pyridoxine 5'-phosphate synthase (EC 2.6.99.2). Genes: pdxJ (SAMN04488079_10242, A0A1I3UPI6)
  3-amino-2-oxopropyl phosphate + 1-deoxy-D-xylulose 5-phosphate = pyridoxine 5'-phosphate + phosphate + 2 H2O + H(+) [RHEA:15265]
